photosynthesis light reactions

Organism: Dianthus caryophyllus
Source: CarnationCyc enzyme list, placed on PMN pathways by enzyme name (computationally predicted pathway/genome database)

Steps:
1. hν [cytosol] + 2 plastoquinone + 4 H+ [out] + 2 H2O [in] => 2 plastoquinol + 4 H+ [in] + dioxygen [in] (EC 1.10.3.9; PSII-RXN)
   enzyme: photosystem II, encoded by DCA35954, DCA43982, DCA43984, DCA3804, DCA38953, DCA10226, DCA6368, DCA6369, DCA10547, DCA40176, DCA21813, DCA53426, DCA12144, DCA47588, DCA48588, DCA59149
2. a plastoquinol + 2 oxidized plastocyanin [in] + 2 H+ [out] => a plastoquinone + 4 H+ [in] + 2 reduced plastocyanin [in] (EC 7.1.1.6; PLASTOQUINOL--PLASTOCYANIN-REDUCTASE-RXN)
   enzyme: plastoquinol-plastocyanin reductase, encoded by DCA27061, DCA8168
3. hν [cytosol] + a reduced plastocyanin [in] + an oxidized ferredoxin [iron-sulfur] cluster [out] => an oxidized plastocyanin [in] + a reduced ferredoxin [iron-sulfur] cluster [out] (EC 1.97.1.12; RXN-15479)
   enzyme: photosystem I, encoded by DCA4415, DCA60942, DCA2063, DCA6353, DCA10649, DCA7, DCA27690, DCA54154, DCA14163, DCA16535
4. NADP+ [out] + H+ [out] + 2 reduced ferredoxin [iron-sulfur] cluster [out] <=> 2 oxidized ferredoxin [iron-sulfur] cluster [out] + NADPH [out] (EC 1.18.1.2; 1.18.1.2-RXN)
   enzyme: ferredoxin-NADP+ reductase, encoded by DCA25941, DCA27600, DCA28129, DCA53099, DCA57409, DCA54077, DCA16237

Genes (35): DCA35954, DCA43982, DCA43984, DCA3804, DCA38953, DCA10226, DCA6368, DCA6369, DCA10547, DCA40176, DCA21813, DCA53426, DCA12144, DCA47588, DCA48588, DCA59149, DCA27061, DCA8168, DCA4415, DCA60942, DCA2063, DCA6353, DCA10649, DCA7, DCA27690, DCA54154, DCA14163, DCA16535, DCA25941, DCA27600, DCA28129, DCA53099, DCA57409, DCA54077, DCA16237

Identifier: PWY-101
Pathway class: Electron Transfer Chains; Photosynthesis
Part of: oxygenic photosynthesis
Expected taxonomic range: Cyanobacteriota; Dictyochophyceae; Glaucocystophyceae; Chlorarachniophyceae; Raphidophyceae; Eustigmatophyceae; Dinophyceae; Chromerida; Bacillariophyta; Cryptophyta; Haptophyceae; Xanthophyceae; Chlorophyta; Euglenozoa; Rhodophyta; Phaeophyceae; Chrysophyceae; Bacteria; Viridiplantae
Evidence in the reference record: experimental

Summary (from the reference record of this pathway):
Photosynthesis is composed of two processes, the light reactions and the dark reactions. The light reactions take place in the two photosystems - photosystem I and photosystem II, where light energy is harvested and is used to power the transfer of electrons from water, via a series of electron donors and acceptors, to the final acceptor NADP+, which is reduced to NADPH. The NADPH generated by the light reactions is used for sugar synthesis in the dark reactions. The light reactions also generate a proton motive force across the thylakoid membrane, and the proton gradient is used to synthesize ATP. There are two general chemical reactions involved in the light reactions: water oxidation in photosystem II, and NADP reduction in photosystem I. Both of the photosystems are large multiprotein complexes contained within the thylakoid membranes of all types of plants, algae and cyanobacteria, and both photosystems capture the light by means of large antennae systems, consisting of chlorophylls and carotenoids. Photosystem II (PSII) utilizes solar energy for splitting water molecules, and transfers the electrons obtained from the water molecule via an electron transfer chain that ends with a plastoquinone. The excitation of the photosystem II reaction center (RC) via light absorption by chlorophylls in the antenna drives the transfer of a very high potential electron from the cluster of four chlorophylls bound to the D1- and D2-proteins (known as P680) to a pheophytin acceptor, resulting in a P680* radical. The radical transfers the electron to a firmly bound a plastoquinone (PQ) called QA, which transfers it to a second, not firmly bound PQ, called QB. When QB is fully reduced and protonated to PLASTOQUINOL-1 (PQH2) form, it diffuses from the QB-binding site into the lipid matrix of the membrane (for more information see photosystem II). The path between the two photosystems is not direct. The QB plastoquinone first transfers the electrons to a third complex, the plastoquinol--plastocyanin reductase (better known as the cytochrome b6f complex monomer), where the electrons are transferred to the protein plastocyanin. Finally plastocyanin travels to photosystem I, and delivers the electrons to one of its components, P700, which is located on the inside of the thylakoids (the lumen). photosystem I (PS I) catalyzes the light driven electron transfer from plastocyanin to a ferredoxin, which is on the stromal side of the membrane. As in photosystem II, photosystem I performs both light capturing and electron transfer. The light capturing is performed by the large antenna system that consists of 90 antenna chlorophylls and 22 carotenoids. The electron transport chain consists of six chlorophylls, two phylloquinones and three [4Fe-4S] iron-sulfur clusters. The electron transfer chain of PS I starts with P700, a heterodimer of a chlorophyll a and a chlorophyll a' (the C13 epimer of chlorophyll a). As in photosystem II, a high energy electron is removed from P700 after excitation by light, and that electron is transferred through the system. The role of the electron delivered from photosystem II by plastocyanin is to re-reduce P700. From P700 the electron is transferred stepwise to A (a chlorophyll a molecule), A0 (another chlorophyll a molecule), A1 (a phylloquinone molecule) and then through three 4Fe4S clusters, named FX, FA and FB. From the terminal 4Fe4S cluster, FB, the electron is transferred to the 2Fe2S cluster of a ferredoxin, which leaves photosystem I and transfers the electron to the ferredoxin-NADP oxidoreductase (EC 1.18.1.2), where NADP+ is finally reduced to NADPH. Under conditions of iron limitation, a flavodoxin may replace the ferredoxin [PMID 15977059]. Cyanobacterial PS I can exist in both trimeric and monomeric forms. The trimeric form has been shown to be the prominent oligomeric state at low light intensity. The monomeric unit of PSI from Synechococcus elongatus consists of 12 protein subunits, to which 127 cofactors are non-covalently bound. Some components of photosystem I and photosystem II in plants are different from those in photosynthetic microbes.
